Pathway: Carbon fixation pathways in prokaryotes - Taylorella asinigenitalis MCE3
KEGG pathway tas00720
Organism: Taylorella asinigenitalis MCE3 (Prokaryotes > Bacteria > Betaproteobacteria > Taylorella)
Genes are placed on KEGG's reference pathway by orthology. The organism may not use every step.
Class: Metabolism > Energy metabolism

Reductive citrate cycle (Arnon-Buchanan cycle) (module M00173, partly present)
1. Acetyl-CoA => Pyruvate. Reaction R01196 or R10866. No gene is listed for this step.
2. Pyruvate => Phosphoenolpyruvate. ATP + Pyruvate + H2O <=> AMP + Phosphoenolpyruvate + Orthophosphate (R00199, EC 2.7.9.2). Catalysed by pyruvate, water dikinase: TASI_0871.
3. Phosphoenolpyruvate => Oxaloacetate. Reaction R00345. No gene is listed for this step.
4. Oxaloacetate => (S)-Malate. (S)-Malate + NAD+ <=> Oxaloacetate + NADH + H+ (R00342, EC 1.1.1.37). Catalysed by malate dehydrogenase: TASI_1024.
5. (S)-Malate <=> Fumarate. (S)-Malate <=> Fumarate + H2O (R01082, EC 4.2.1.2). Catalysed by fumarate hydratase, class I: TASI_0400.
6. Fumarate <=> Succinate. Quinone + Succinate <=> Hydroquinone + Fumarate (R02164, EC 1.3.5.1). Catalysed by succinate dehydrogenase flavoprotein subunit: TASI_1021; succinate dehydrogenase iron-sulfur subunit: TASI_1020; succinate dehydrogenase cytochrome b subunit: TASI_1023; succinate dehydrogenase membrane anchor subunit: TASI_1022.
7. Succinate => Succinyl-CoA. ATP + Succinate + CoA <=> ADP + Orthophosphate + Succinyl-CoA (R00405, EC 6.2.1.5). Catalysed by succinyl-CoA synthetase alpha subunit: TASI_0746; succinyl-CoA synthetase beta subunit: TASI_0745.
8. Succinyl-CoA => 2-Oxoglutarate. Reaction R01197. No gene is listed for this step.
9. 2-Oxoglutarate => Isocitrate. Isocitrate + NADP+ <=> 2-Oxoglutarate + CO2 + NADPH + H+ (R00267, EC 1.1.1.42). Catalysed by isocitrate dehydrogenase: TASI_0396.
10. Isocitrate => cis-Aconitate. Isocitrate <=> cis-Aconitate + H2O (R01900, EC 4.2.1.3). Catalysed by aconitate hydratase 2 / 2-methylisocitrate dehydratase: TASI_0659.
11. cis-Aconitate => Citrate. Citrate <=> cis-Aconitate + H2O (R01325, EC 4.2.1.3). Catalysed by aconitate hydratase 2 / 2-methylisocitrate dehydratase: TASI_0659.
12. Citrate => (3S)-Citryl-CoA. Reaction R01322. No gene is listed for this step.
13. (3S)-Citryl-CoA => Oxaloacetate + Acetyl-CoA. Reaction R00354. No gene is listed for this step.

Further reactions
Acetyl-CoA => Malonyl-CoA. ATP + Acetyl-CoA + HCO3- <=> ADP + Orthophosphate + Malonyl-CoA (R00742, EC 6.4.1.2). Catalysed by acetyl-CoA carboxylase, biotin carboxylase subunit: TASI_1384; acetyl-CoA carboxylase carboxyl transferase subunit alpha: TASI_0645; acetyl-CoA carboxylase carboxyl transferase subunit beta: TASI_0527; acetyl-CoA carboxylase biotin carboxyl carrier protein: TASI_1385.
10-Formyltetrahydrofolate => 5,10-Methenyltetrahydrofolate. 5,10-Methenyltetrahydrofolate + H2O <=> 10-Formyltetrahydrofolate + H+ (R01655, EC 3.5.4.9). Catalysed by methylenetetrahydrofolate dehydrogenase (NADP+) / methenyltetrahydrofolate cyclohydrolase: TASI_0906.
5,10-Methenyltetrahydrofolate => 5,10-Methylenetetrahydrofolate. 5,10-Methylenetetrahydrofolate + NADP+ <=> 5,10-Methenyltetrahydrofolate + NADPH (R01220, EC 1.5.1.5). Catalysed by methylenetetrahydrofolate dehydrogenase (NADP+) / methenyltetrahydrofolate cyclohydrolase: TASI_0906.
Acetate => Acetyl-CoA. ATP + Acetate + CoA <=> AMP + Diphosphate + Acetyl-CoA (R00235, EC 6.2.1.1). Catalysed by acetyl-CoA synthetase: TASI_0627.
